Pathway: Growth hormone synthesis, secretion and action - Pteropus alecto (black flying fox)
KEGG pathway pale04935
Organism: Pteropus alecto (black flying fox) (Eukaryotes > Animals > Mammals > Chiroptera)
Derived from the reference map by orthology, which does not show that the pathway is active here.
Class: Organismal Systems > Endocrine system

Growth hormone (GH) is a peptide hormone secreted from the anterior pituitary and plays a critical role in cell growth, development, and metabolism throughout the body. GH secretion occurs episodically and is primarily under the control of two hypothalamic neuroendocrine hormones: GH-releasing hormone (GHRH), which stimulates GH secretion, and somatostatin, which inhibits GH secretion. GHRH interacts with a G protein-coupled receptor (GHRHR) in somatotroph cells to activate the cAMP signaling pathway, which leads to increased GH mRNA transcription and release. Once released into the circulation, GH binds to cell-surface GHR in target tissues such as liver, muscle, bone, and adipose tissue. Binding leads to activation of JAK2 that in turn triggers an array of signaling cascade including Raf-MEK-ERK, PI3K-Akt, and STAT5. ERK, Akt, and STAT5 all promote growth via the synthesis and secretion of IGF-1.

## Interactions and regulation (reference wiring, genes placed by orthology)
* Key: -> activation, -| inhibition, => induced expression, =| repressed expression, --- binding, -+- dissociation, ..> indirect effect, -/- lost interaction, ... state change.
* GHRH -> GHRHR
* GHRHR -> 102884106 [GNAS]/102889764 [GNAS]
* 102884106 [GNAS]/102889764 [GNAS] -> ADCY1 group (ADCY1, ADCY2, ADCY3, ADCY4, ADCY5, ADCY6, ADCY7, ADCY8, ADCY9, ADCY10)
* ADCY1 group -> 3',5'-Cyclic AMP
* 3',5'-Cyclic AMP -> PRKACB/PRKACA
* PRKACB/PRKACA -> CREB1 group (CREB1, ATF2, ATF4, CREB3L4, CREB3L3, CREB3L2, CREB3, CREB3L1, CREB5, ATF6B) (phosphorylation)
* PRKACB/PRKACA -> CACNA1S group (CACNA1S, CACNA1C, CACNA1D, CACNA1F) (indirect effect)
* CREB1 group => POU1F1; FOS
* FOS => 102888823 [GH]
* POU1F1 => 102888823 [GH]
* SST -> SSTR1 group (SSTR1, SSTR2, SSTR3, SSTR5)
* SSTR1 group -> GNAI1/GNAI3/GNAI2
* GNAI1/GNAI3/GNAI2 -| ADCY1 group
* GHRL -> GHSR
* GHSR -> GNA11/102877919 [GNAQ]
* GHSR --- MRAP2
* GNA11/102877919 [GNAQ] -> PLCB3 group (PLCB3, PLCB4, PLCB1, PLCB2)
* PLCB3 group -> Diacylglycerol; D-myo-Inositol 1,4,5-trisphosphate
* Diacylglycerol -> PRKCA/PRKCB/PRKCG
* D-myo-Inositol 1,4,5-trisphosphate -> ITPR1/ITPR2/ITPR3
* Calcium cation -> PRKCA/PRKCB/PRKCG
* PRKCA/PRKCB/PRKCG -> CACNA1S group
* 102888823 [GH] -> GHR
* GHR -> JAK2
* JAK2 -> PLCG1/PLCG2; SHC1 group (SHC1, SHC2, SHC3, SHC4); STAT1 group (STAT1, STAT3, 102884638 [STAT5A], 102884882 [STAT5B]); IRS1/IRS2/IRS4; PTK2
* PLCG1/PLCG2 -> Diacylglycerol; D-myo-Inositol 1,4,5-trisphosphate
* SHC1 group -> GRB2
* GRB2 -> SOS1/SOS2
* SOS1/SOS2 -> HRAS/KRAS/NRAS
* HRAS/KRAS/NRAS -> RAF1
* RAF1 -> MAP2K1/MAP2K2 (phosphorylation)
* MAP2K1/MAP2K2 -> MAPK3/MAPK1 (phosphorylation)
* MAPK3/MAPK1 => IGF1; JUNB; SOCS1/SOCS2/SOCS3; IGFALS; FOS; IGFBP3
* IRS1/IRS2/IRS4 -> PIK3R1 group (PIK3R1, PIK3R2, PIK3CB, PIK3CA, PIK3CD, 102891637 [PIK3R1_2_3])
* PIK3R1 group -> AKT3/AKT1/AKT2
* AKT3/AKT1/AKT2 -| GSK3B
* AKT3/AKT1/AKT2 -> MTOR (indirect effect)
* MTOR => IGF1; JUNB; SOCS1/SOCS2/SOCS3; IGFALS; FOS; IGFBP3
* GSK3B =| IGF1; JUNB; SOCS1/SOCS2/SOCS3; IGFALS; FOS; IGFBP3
* STAT1 group => IGF1; JUNB; SOCS1/SOCS2/SOCS3; IGFALS; FOS; IGFBP3
* PTK2 -> BCAR1; CRK/CRKL
* CRK/CRKL -> MAP3K1
* MAP3K1 -> MAP2K3/MAP2K4/MAP2K6 (phosphorylation)
* MAP2K3/MAP2K4/MAP2K6 -> MAPK10/MAPK9/MAPK8; MAPK13 group (MAPK13, MAPK11, MAPK12, MAPK14) (phosphorylation)
* BCAR1 -> MAP3K1

## Genes
* MAPK13 (102877720): mitogen-activated protein kinase 13 [K04441; EC 2.7.11.24]
* PRKACB (102877853): cAMP-dependent protein kinase catalytic subunit beta isoform X1 [K04345; EC 2.7.11.11]
* 102877919: guanine nucleotide-binding protein G(q) subunit alpha [K04634]
* CREB3L4 (102878515): cyclic AMP-responsive element-binding protein 3-like protein 4 [K09048]
* SOCS1 (102878735): suppressor of cytokine signaling 1 [K04694]
* GRB2 (102878822): growth factor receptor-bound protein 2 isoform X1 [K04364]
* MAP2K2 (102879034): dual specificity mitogen-activated protein kinase kinase 2 [K04369; EC 2.7.12.2]
* PIK3R1 (102879163): phosphatidylinositol 3-kinase regulatory subunit alpha isoform X1 [K02649]
* PLCB3 (102879238): 1-phosphatidylinositol 4,5-bisphosphate phosphodiesterase beta-3 [K05858; EC 3.1.4.11]
* CREB3L3 (102879289): cyclic AMP-responsive element-binding protein 3-like protein 3 [K09048]
* AKT3 (102879337): RAC-gamma serine/threonine-protein kinase isoform X1 [K04456; EC 2.7.11.1]
* PIK3R2 (102879453): phosphatidylinositol 3-kinase regulatory subunit beta [K02649]
* JUNB (102879600): transcription factor jun-B [K09028]
* SHC3 (102879956): SHC-transforming protein 3 [K17448]
* PIK3CB (102880320): phosphatidylinositol 4,5-bisphosphate 3-kinase catalytic subunit beta isoform [K00922; EC 2.7.1.153]
* PRKCB (102880663): protein kinase C beta type [K19662; EC 2.7.11.13]
* EP300 (102881042): histone acetyltransferase p300 [K04498; EC 2.3.1.48]
* POU1F1 (102881097): pituitary-specific positive transcription factor 1 isoform X1 [K09363]
* ADCY7 (102881535): adenylate cyclase type 7 [K08047; EC 4.6.1.1]
* ITPR3 (102881783): inositol 1,4,5-trisphosphate receptor type 3 [K04960]
* JAK2 (102882079): tyrosine-protein kinase JAK2 [K04447; EC 2.7.10.2]
* GSK3B (102882441): glycogen synthase kinase-3 beta isoform X4 [K03083; EC 2.7.11.26]
* SOS1 (102882462): son of sevenless homolog 1 isoform X1 [K03099]
* CACNA1C (102882682): voltage-dependent L-type calcium channel subunit alpha-1C isoform X2 [K04850]
* CREB3L2 (102882888): cyclic AMP-responsive element-binding protein 3-like protein 2 isoform X1 [K09048]
* PLCG2 (102883128): 1-phosphatidylinositol 4,5-bisphosphate phosphodiesterase gamma-2 [K05859; EC 3.1.4.11]
* 102884106: neuroendocrine secretory protein 55-like [K04632]
* STAT3 (102884374): LOW QUALITY PROTEIN: signal transducer and activator of transcription 3 [K04692]
* CREB5 (102884583): cyclic AMP-responsive element-binding protein 5 isoform X1 [K09047]
* 102884638: signal transducer and activator of transcription 5A [K11223]
* 102884882: signal transducer and activator of transcription 5B isoform X1 [K11224]
* MAPK10 (102885064): mitogen-activated protein kinase 10 isoform X5 [K04440; EC 2.7.11.24]
* IGFALS (102885090): insulin-like growth factor-binding protein complex acid labile subunit [K17256]
* MTOR (102885092): serine/threonine-protein kinase mTOR [K07203; EC 2.7.11.1]
* AKT1 (102885144): RAC-alpha serine/threonine-protein kinase isoform X1 [K04456; EC 2.7.11.1]
* PLCB4 (102885207): 1-phosphatidylinositol 4,5-bisphosphate phosphodiesterase beta-4 isoform X1 [K05858; EC 3.1.4.11]
* GHSR (102885425): growth hormone secretagogue receptor type 1 [K04284]
* CRK (102885553): adapter molecule crk isoform X1 [K04438]
* GNAI1 (102885642): guanine nucleotide-binding protein G(i) subunit alpha-1 [K04630]
* ADCY9 (102885676): adenylate cyclase type 9 [K08049; EC 4.6.1.1]
* MAPK3 (102885749): mitogen-activated protein kinase 3 [K04371; EC 2.7.11.24]
* SSTR3 (102885753): somatostatin receptor type 3 [K04219]
* PLCB1 (102885781): 1-phosphatidylinositol 4,5-bisphosphate phosphodiesterase beta-1 [K05858; EC 3.1.4.11]
* NRAS (102885950): GTPase NRas isoform X2 [K07828]
* PLCB2 (102885953): 1-phosphatidylinositol 4,5-bisphosphate phosphodiesterase beta-2 [K05858; EC 3.1.4.11]
* SHC2 (102885958): SHC-transforming protein 2 [K17447]
* CREBBP (102886172): LOW QUALITY PROTEIN: CREB-binding protein [K04498; EC 2.3.1.48]
* ADCY3 (102886232): adenylate cyclase type 3 [K08043; EC 4.6.1.1]
* MAP2K3 (102886389): dual specificity mitogen-activated protein kinase kinase 3 isoform X1 [K04432; EC 2.7.12.2]
* CREB3 (102886510): cyclic AMP-responsive element-binding protein 3 isoform X1 [K09048]
* STAT1 (102886603): signal transducer and activator of transcription 1-alpha/beta [K11220]
* PRKACA (102886679): cAMP-dependent protein kinase catalytic subunit alpha [K04345; EC 2.7.11.11]
* MAP3K1 (102886741): LOW QUALITY PROTEIN: mitogen-activated protein kinase kinase kinase 1 [K04416; EC 2.7.11.25]
* PRKCA (102887078): protein kinase C alpha type [K02677; EC 2.7.11.13]
* ADCY1 (102887497): adenylate cyclase type 1 [K08041; EC 4.6.1.1]
* SSTR1 (102887676): somatostatin receptor type 1 [K04217]
* SOCS3 (102887834): suppressor of cytokine signaling 3 [K04696]
* SSTR2 (102887916): somatostatin receptor type 2 [K04218]
* SST (102887980): somatostatin [K05237]
* CREB1 (102888198): cyclic AMP-responsive element-binding protein 1 isoform X1 [K05870]
* CACNA1D (102888351): voltage-dependent L-type calcium channel subunit alpha-1D [K04851]
* MAPK11 (102888602): mitogen-activated protein kinase 11 isoform X1 [K04441; EC 2.7.11.24]
* GNA11 (102888619): guanine nucleotide-binding protein subunit alpha-11 [K04635]
* MAP2K6 (102888822): dual specificity mitogen-activated protein kinase kinase 6 [K04433; EC 2.7.12.2]
* 102888823: growth hormone [K05438]
* MAPK12 (102888845): mitogen-activated protein kinase 12 isoform X1 [K04441; EC 2.7.11.24]
* SHC4 (102888926): SHC-transforming protein 4 [K17449]
* PRKCG (102888961): protein kinase C gamma type [K19663; EC 2.7.11.13]
* ATF2 (102889014): cyclic AMP-dependent transcription factor ATF-2 isoform X1 [K04450]
* PIK3CA (102889227): phosphatidylinositol 4,5-bisphosphate 3-kinase catalytic subunit alpha isoform [K00922; EC 2.7.1.153]
* ADCY10 (102889468): adenylate cyclase type 10 [K11265; EC 4.6.1.1]
* SOCS2 (102889529): suppressor of cytokine signaling 2 [K04695]
* PIK3CD (102889576): LOW QUALITY PROTEIN: phosphatidylinositol 4,5-bisphosphate 3-kinase catalytic subunit delta isoform [K00922; EC 2.7.1.153]
* SOS2 (102889597): son of sevenless homolog 2 [K03099]
* 102889764: guanine nucleotide-binding protein G(s) subunit alpha isoforms XLas [K04632]
* GHRHR (102890068): growth hormone-releasing hormone receptor [K04584]
* IGF1 (102890331): insulin-like growth factor I isoform X3 [K05459]
* ADCY4 (102890575): adenylate cyclase type 4 [K08044; EC 4.6.1.1]
* ADCY6 (102890588): adenylate cyclase type 6 isoform X2 [K08046; EC 4.6.1.1]
* MAPK9 (102890689): mitogen-activated protein kinase 9 isoform X1 [K04440; EC 2.7.11.24]
* GHRH (102890766): somatoliberin [K05260]
* GHRL (102891071): appetite-regulating hormone [K05254]
* IGFBP3 (102891216): insulin-like growth factor-binding protein 3 [K10138]
* FOS (102891428): proto-oncogene c-Fos [K04379]
* SSTR5 (102891462): somatostatin receptor type 5 [K04221]
* IRS1 (102891583): insulin receptor substrate 1 [K16172]
* 102891637: phosphoinositide-3-kinase regulatory subunit alpha/beta/delta [K02649]
* GHR (102891638): growth hormone receptor [K05080]
* MAPK8 (102892777): mitogen-activated protein kinase 8 isoform X1 [K04440; EC 2.7.11.24]
* GNAI3 (102892785): guanine nucleotide-binding protein G(k) subunit alpha [K04630]
* ADCY2 (102893265): adenylate cyclase type 2 [K08042; EC 4.6.1.1]
* RAF1 (102893439): RAF proto-oncogene serine/threonine-protein kinase isoform X1 [K04366; EC 2.7.11.1]
* MRAP2 (102893479): melanocortin-2 receptor accessory protein 2 [K25968]
* CACNA1F (102893611): voltage-dependent L-type calcium channel subunit alpha-1F isoform X1 [K04853]
* SHC1 (102894443): LOW QUALITY PROTEIN: SHC-transforming protein 1 [K06279]
* CREB3L1 (102894633): cyclic AMP-responsive element-binding protein 3-like protein 1 isoform X1 [K09048]
* MAP2K4 (102894945): dual specificity mitogen-activated protein kinase kinase 4 isoform X3 [K04430; EC 2.7.12.2]
* ITPR1 (102894982): inositol 1,4,5-trisphosphate receptor type 1 [K04958]
* IRS4 (102895007): insulin receptor substrate 4 [K17446]
* MAPK1 (102895390): mitogen-activated protein kinase 1 [K04371; EC 2.7.11.24]
* KRAS (102895590): GTPase KRas isoform X1 [K07827]
* MAPK14 (102895900): mitogen-activated protein kinase 14 isoform X1 [K04441; EC 2.7.11.24]
* CACNA1S (102896136): voltage-dependent L-type calcium channel subunit alpha-1S [K04857]
* PLCG1 (102896228): 1-phosphatidylinositol 4,5-bisphosphate phosphodiesterase gamma-1 isoform X1 [K01116; EC 3.1.4.11]
* HRAS (102896270): GTPase HRas isoform X3 [K02833]
* ITPR2 (102896356): inositol 1,4,5-trisphosphate receptor type 2 isoform X1 [K04959]
* ATF4 (102896553): cyclic AMP-dependent transcription factor ATF-4 [K04374]
* ADCY8 (102896789): adenylate cyclase type 8 isoform X1 [K08048; EC 4.6.1.1]
* BCAR1 (102897097): breast cancer anti-estrogen resistance protein 1 isoform X2 [K05726]
* MAP2K1 (102897122): dual specificity mitogen-activated protein kinase kinase 1 isoform X1 [K04368; EC 2.7.12.2]
* ADCY5 (102897495): adenylate cyclase type 5 [K08045; EC 4.6.1.1]
* CRKL (102898080): crk-like protein [K04438]
* ATF6B (102898128): cyclic AMP-dependent transcription factor ATF-6 beta isoform X3 [K09049]
* AKT2 (102898305): LOW QUALITY PROTEIN: RAC-beta serine/threonine-protein kinase [K04456; EC 2.7.11.1]
* IRS2 (102898575): insulin receptor substrate 2 isoform X1 [K07187]
* GNAI2 (102898665): guanine nucleotide-binding protein G(i) subunit alpha-2 [K04630]
* PTK2 (102898998): focal adhesion kinase 1 [K05725; EC 2.7.10.2]

## Compounds on the reference map, across all species
Calcium cation; Diacylglycerol; 3',5'-Cyclic AMP; D-myo-Inositol 1,4,5-trisphosphate

## Related pathways
* MAPK signaling pathway; Calcium signaling pathway; cAMP signaling pathway; JAK-STAT signaling pathway
